Organism: Beta vulgaris subsp. vulgaris
Source: MapMan bin assignment (MapMan store resource 534)

Genes assigned to this bin (2):
- bv1_005810_wmrj
- bv1_017150_ofkj

MapMan bin: Cellular respiration > tricarboxylic acid cycle > mitochondrial NAD-dependent malic enzyme
Identifier: 2.3.9
Parent bin: Cellular respiration > tricarboxylic acid cycle
